Methylamine degradation in Amycolatopsis camponoti

Class: One-carbon metabolism. Proteins placed by automatic annotation (unreviewed entries).

Other members. Genes: AA23TX_03473 (A0A6I8LN79), AA23TX_04359 (A0A6I8LRY3), AA23TX_03480 (A0A6I8LTL6)
